Organism: Cucumis sativus
Source: MapMan bin assignment (MapMan store resource 536)

Genes assigned to this bin (3):
- csav3_3g035560
- csav3_5g025990
- csav3_6g021530

MapMan bin: Protein biosynthesis > ribosome biogenesis > small ribosomal subunit (SSU) > SSU proteome > component uS12
Identifier: 17.1.3.1.17
Parent bin: Protein biosynthesis > ribosome biogenesis > small ribosomal subunit (SSU) > SSU proteome
